Organism: Ustilago trichophora. Proteins placed by automatic annotation (unreviewed entries).

Other members. Genes: UTRI_04642_B (A0A5C3EC57), UTRI_04642 (A0A5C3EDL8)

Pathway: protein lipoylation via exogenous pathway (protein modification) in Ustilago trichophora.
